MapMan bin: RNA processing > RNA surveillance > exosome complex > associated co-factor activities > exoribonuclease (Dis3/RRP44)
Species: Carica papaya
Database: MapMan bin assignment (PLAZA 5.0)
Identifier: 16.4.1.2.2
Parent bin: RNA processing > RNA surveillance > exosome complex > associated co-factor activities

Genes assigned to this bin (1):
- Cpa.g.sc6.358
